# Carbon fixation in photosynthetic organisms - Moritella sp. 36
KEGG pathway moq00710
Organism: Moritella sp. 36 (Prokaryotes > Bacteria > other Gammaproteobacteria > Moritella)
Projected from a reference pathway through KEGG orthologs, so not all of it need apply to this organism.
Only part of this genome's gene assignments is listed here.
Class: Metabolism > Energy metabolism

CAM (Crassulacean acid metabolism), dark (module M00168, complete in this genome):
Step 1: Phosphoenolpyruvate + CO2 => Oxaloacetate. Orthophosphate + Oxaloacetate <=> H2O + Phosphoenolpyruvate + CO2 (R00345, EC 4.1.1.31). Catalysed by phosphoenolpyruvate carboxylase: ppc (HWV03_00630).
Step 2: Oxaloacetate => (S)-Malate. (S)-Malate + NAD+ <=> Oxaloacetate + NADH + H+ (R00342, EC 1.1.1.37). Catalysed by malate dehydrogenase: mdh (HWV03_01845).

Reductive pentose phosphate cycle (Calvin cycle) (module M00165, partly present):
Step 1: CO2 + D-Ribulose 1,5-bisphosphate => 3-Phospho-D-glycerate. Reaction R00024.
Step 2: 3-Phospho-D-glycerate => 3-Phospho-D-glyceroyl phosphate. ATP + 3-Phospho-D-glycerate <=> ADP + 3-Phospho-D-glyceroyl phosphate (R01512, EC 2.7.2.3). Catalysed by phosphoglycerate kinase: HWV03_18170.
Step 3: 3-Phospho-D-glyceroyl phosphate => D-Glyceraldehyde 3-phosphate. D-Glyceraldehyde 3-phosphate + Orthophosphate + NAD+ <=> 3-Phospho-D-glyceroyl phosphate + NADH + H+ (R01061, EC 1.2.1.12). Catalysed by glyceraldehyde 3-phosphate dehydrogenase (phosphorylating): HWV03_05110.
Step 4: D-Glyceraldehyde 3-phosphate => Glycerone phosphate. Reaction R01015.
Step 5: D-Glyceraldehyde 3-phosphate + Glycerone phosphate => D-Fructose 1,6-bisphosphate. D-Fructose 1,6-bisphosphate <=> Glycerone phosphate + D-Glyceraldehyde 3-phosphate (R01068, EC 4.1.2.13). Catalysed by fructose-bisphosphate aldolase, class II: fbaA (HWV03_18165).
Step 6: D-Fructose 1,6-bisphosphate => D-Fructose 6-phosphate. D-Fructose 1,6-bisphosphate + H2O <=> D-Fructose 6-phosphate + Orthophosphate (R00762, EC 3.1.3.11). Catalysed by fructose-1,6-bisphosphatase II: glpX (HWV03_21125); fructose-1,6-bisphosphatase I: fbp (HWV03_15485).
Step 7: D-Fructose 6-phosphate + D-Glyceraldehyde 3-phosphate <=> D-Erythrose 4-phosphate + D-Xylulose 5-phosphate (R01067, EC 2.2.1.1). Catalysed by transketolase: tkt (HWV03_03995).
Step 8: D-Erythrose 4-phosphate + Glycerone phosphate => Sedoheptulose 1,7-bisphosphate. Sedoheptulose 1,7-bisphosphate <=> Glycerone phosphate + D-Erythrose 4-phosphate (R01829, EC 4.1.2.13). Catalysed by fructose-bisphosphate aldolase, class II: fbaA.
Step 9: From the product of step 7: D-Erythrose 4-phosphate + D-Fructose 6-phosphate => Sedoheptulose 7-phosphate + D-Glyceraldehyde 3-phosphate. Sedoheptulose 7-phosphate + D-Glyceraldehyde 3-phosphate <=> D-Erythrose 4-phosphate + D-Fructose 6-phosphate (R08575, EC 2.2.1.2). Catalysed by transaldolase: tal (HWV03_04210).
Step 10: From the product of step 8: Sedoheptulose 1,7-bisphosphate => Sedoheptulose 7-phosphate. Reaction R01845.
Step 11: Sedoheptulose 7-phosphate + D-Glyceraldehyde 3-phosphate <=> D-Ribose 5-phosphate + D-Xylulose 5-phosphate (R01641, EC 2.2.1.1). Catalysed by transketolase: tkt.
Step 12: D-Ribose 5-phosphate <=> D-Ribulose 5-phosphate (R01056, EC 5.3.1.6). Catalysed by ribose 5-phosphate isomerase A: rpiA (HWV03_18135).
Step 13: From the product of step 11: D-Xylulose 5-phosphate => D-Ribulose 5-phosphate. D-Ribulose 5-phosphate <=> D-Xylulose 5-phosphate (R01529, EC 5.1.3.1). Catalysed by ribulose-phosphate 3-epimerase: HWV03_01535.
Step 14: D-Ribulose 5-phosphate => D-Ribulose 1,5-bisphosphate. Reaction R01523.

Further reactions:
* Oxaloacetate => Phosphoenolpyruvate. ATP + Oxaloacetate <=> ADP + Phosphoenolpyruvate + CO2 (R00341, EC 4.1.1.49). Catalysed by phosphoenolpyruvate carboxykinase (ATP): pckA (HWV03_20810).
* (S)-Malate <=> Pyruvate + CO2. (S)-Malate + NADP+ <=> Pyruvate + CO2 + NADPH + H+ (R00216, EC 1.1.1.40). Catalysed by malate dehydrogenase (oxaloacetate-decarboxylating)(NADP+): HWV03_00605.

Modules complete in this genome:
* CAM (Crassulacean acid metabolism), dark (M00168)
